Organism: Clostridium luticellarii. Proteins placed by automatic annotation (unreviewed entries).

Sub-pathway: UDP-alpha-D-glucuronate from UDP-alpha-D-glucose
Step 1 of 1: UDP-glucose 6-dehydrogenase (EC 1.1.1.22). Genes: tuaD_2 (CLLU_36500, A0A2T0B3S5)
  UDP-alpha-D-glucose + 2 NAD(+) + H2O = UDP-alpha-D-glucuronate + 2 NADH + 3 H(+) [RHEA:23596]

Pathway: UDP-alpha-D-glucuronate biosynthesis (nucleotide-sugar biosynthesis) in Clostridium luticellarii.
